# Non-homologous end-joining - Mycolicibacterium sarraceniae
KEGG pathway msar03450
Organism: Mycolicibacterium sarraceniae (Prokaryotes > Bacteria > Actinomycetota > Mycolicibacterium)
Derived from the reference map by orthology, which does not show that the pathway is active here.
Class: Genetic Information Processing > Replication and repair

[Genes]
  ku (MSAR_07960): non-homologous end joining protein Ku [K10979]
  ligD (MSAR_07940): multifunctional non-homologous end joining protein LigD [K01971; EC 6.5.1.1]
